Organism: Saccharum spontaneum
Source: MapMan bin assignment (PLAZA 5.0)

Channel component (12):
Sspon.01G0020430-1A, Sspon.01G0020430-2B, Sspon.01G0020430-3C, Sspon.01G0020870-1A, Sspon.01G0020870-2B, Sspon.01G0020870-3C, Sspon.01G0020870-4D, Sspon.03G0003990-1A, Sspon.03G0003990-2C, Sspon.07G0017640-1A, Sspon.07G0017640-2B, Sspon.07G0038480-1D

Regulator component MICU (8):
Sspon.04G0008410-2B, Sspon.04G0008410-3C, Sspon.05G0007610-1A, Sspon.05G0007610-2B, Sspon.04G0008410-1A, Sspon.04G0008410-4D, Sspon.05G0007610-3C, Sspon.05G0007610-4D

MapMan bin: Solute transport > channels > MCU calcium uniporter complex
Identifier: 24.3.15
Parent bin: Solute transport > channels
Child terms with annotated genes: Solute transport > channels > MCU calcium uniporter complex > channel component MCU (12); Solute transport > channels > MCU calcium uniporter complex > regulator component MICU (8)
